Glutathione biosynthesis in Anopheles farauti

Class: Sulfur metabolism. Proteins placed by automatic annotation (unreviewed entries).

Sub-pathway: glutathione from L-cysteine and L-glutamate
Step 1 of 2: glutamate--cysteine ligase (EC 6.3.2.2). Genes: AFAF004941 (A0A182Q841)
  L-cysteine + L-glutamate + ATP = gamma-L-glutamyl-L-cysteine + ADP + phosphate + H(+) [RHEA:13285]
Step 2 of 2: glutathione synthase (EC 6.3.2.3). Genes: AFAF011986 (A0A182QKC0)
  gamma-L-glutamyl-L-cysteine + glycine + ATP = glutathione + ADP + phosphate + H(+) [RHEA:13557]

Not placed at a step:
Other members. Genes: AFAF001504 (A0A182Q1Z4)
